Pathway: Glyoxylate and dicarboxylate metabolism - Metallosphaera javensis
KEGG pathway mjn00630
Organism: Metallosphaera javensis (Prokaryotes > Archaea > Thermoproteota > Metallosphaera)
Projected from a reference pathway through KEGG orthologs, so not all of it need apply to this organism.
Class: Metabolism > Carbohydrate metabolism

Propanoyl-CoA metabolism, propanoyl-CoA => succinyl-CoA (module M00741, complete in this genome):
1) Propanoyl-CoA => (S)-Methylmalonyl-CoA. ATP + Propanoyl-CoA + HCO3- <=> ADP + Orthophosphate + (S)-Methylmalonyl-CoA (R01859, EC 6.4.1.3). Catalysed by acetyl-CoA/propionyl-CoA carboxylase: MjAS7_0730; acetyl-CoA/propionyl-CoA carboxylase: MjAS7_2439; biotin carboxyl carrier protein: MjAS7_0731.
2) (S)-Methylmalonyl-CoA => (R)-Methylmalonyl-CoA. (R)-Methylmalonyl-CoA <=> (S)-Methylmalonyl-CoA (R02765, EC 5.1.99.1). Catalysed by methylmalonyl-CoA/ethylmalonyl-CoA epimerase: MjAS7_1402.
3) (R)-Methylmalonyl-CoA <=> Succinyl-CoA (R00833, EC 5.4.99.2). Catalysed by methylmalonyl-CoA mutase, N-terminal domain: MjAS7_1401; methylmalonyl-CoA mutase, C-terminal domain: MjAS7_0357.

Glyoxylate cycle (module M00012, partly present):
1) Acetyl-CoA + Oxaloacetate <=> Citrate. Citrate + CoA <=> Acetyl-CoA + H2O + Oxaloacetate (R00351, EC 2.3.3.1). Catalysed by citrate synthase: MjAS7_0904, MjAS7_2620.
2) Citrate <=> cis-Aconitate. Citrate <=> cis-Aconitate + H2O (R01325, EC 4.2.1.3). Catalysed by aconitate hydratase: MjAS7_2561.
3) cis-Aconitate <=> Isocitrate. Isocitrate <=> cis-Aconitate + H2O (R01900, EC 4.2.1.3). Catalysed by aconitate hydratase: MjAS7_2561.
4) Isocitrate => Glyoxylate. Reaction R00479. No gene is listed for this step.
5) Acetyl-CoA + Glyoxylate => (S)-Malate. Reaction R00472 or R00473 then R10612. No gene is listed for this step.
6) (S)-Malate <=> Oxaloacetate. (S)-Malate + NAD+ <=> Oxaloacetate + NADH + H+ (R00342, EC 1.1.1.37). Catalysed by malate dehydrogenase: MjAS7_1171.

Further reactions:
- Acetyl-CoA => Acetoacetyl-CoA. 2 Acetyl-CoA <=> CoA + Acetoacetyl-CoA (R00238, EC 2.3.1.9). Catalysed by acetyl-CoA C-acetyltransferase: MjAS7_0890, MjAS7_0891, MjAS7_1066, MjAS7_1082, MjAS7_1422, MjAS7_2762.
- (2S)-Ethylmalonyl-CoA <=> (2R)-Ethylmalonyl-CoA (R09979, EC 5.1.99.1). Catalysed by methylmalonyl-CoA/ethylmalonyl-CoA epimerase: MjAS7_1402.
- 2-Methylfumaryl-CoA => L-erythro-3-Methylmalyl-CoA. L-erythro-3-Methylmalyl-CoA <=> 2-Methylfumaryl-CoA + H2O (R05076, EC 4.2.1.148). Catalysed by 2-methylfumaryl-CoA hydratase: MjAS7_2224.
- 2-Phosphoglycolate => Glycolate. 2-Phosphoglycolate + H2O <=> Glycolate + Orthophosphate (R01334, EC 3.1.3.18). Catalysed by phosphoglycolate phosphatase: MjAS7_0436.
- Glycolate + Oxygen <=> Glyoxylate + Hydrogen peroxide (R00475, EC 1.1.3.15). Catalysed by glycolate dehydrogenase FAD-linked subunit: MjAS7_1142, MjAS7_1308.
- Glycine => L-Serine. 5,10-Methylenetetrahydrofolate + Glycine + H2O <=> Tetrahydrofolate + L-Serine (R00945, EC 2.1.2.1). Catalysed by glycine hydroxymethyltransferase: MjAS7_2765.
- Hydroxypyruvate => D-Glycerate. D-Glycerate + NAD+ <=> Hydroxypyruvate + NADH + H+ (R01388, EC 1.1.1.26). Catalysed by glyoxylate reductase: MjAS7_0870.
- Glycine => Ammonia. Glycine + Tetrahydrofolate + NAD+ <=> 5,10-Methylenetetrahydrofolate + Ammonia + CO2 + NADH + H+ (R01221, EC 1.4.1.27). Catalysed by glycine cleavage system P protein (glycine dehydrogenase) subunit 1: MjAS7_2788; glycine cleavage system P protein (glycine dehydrogenase) subunit 2: MjAS7_2789; dihydrolipoyl dehydrogenase: MjAS7_0271, MjAS7_0310, MjAS7_2082, MjAS7_2649; glycine cleavage system T protein (aminomethyltransferase): MjAS7_2787; glycine cleavage system H protein: MjAS7_2575, MjAS7_2668, MjAS7_2786.
- Formate <=> CO2. Formate + NAD+ <=> H+ + CO2 + NADH (R00519, EC 1.17.1.9). Catalysed by formate dehydrogenase major subunit: MjAS7_2387, MjAS7_2550.
- Glycolate => Glyoxylate. Glycolate + Acceptor <=> Glyoxylate + Reduced acceptor (R00476, EC 1.1.99.14). Catalysed by glycolate dehydrogenase FAD-linked subunit: MjAS7_1142, MjAS7_1308.
- Glycolate <=> Glyoxylate. Glycolate + NAD+ <=> Glyoxylate + NADH + H+ (R00717, EC 1.1.1.26). Catalysed by glyoxylate reductase: MjAS7_0870.
- L-Glutamate => L-Glutamine. ATP + L-Glutamate + Ammonia <=> ADP + Orthophosphate + L-Glutamine (R00253, EC 6.3.1.2). Catalysed by glutamine synthetase: MjAS7_1362, MjAS7_2723.
- D-Glycerate => 2-Phospho-D-glycerate. D-Glycerate + ATP <=> 2-Phospho-D-glycerate + ADP (R08572, EC 2.7.1.165). Catalysed by glycerate 2-kinase: MjAS7_0314.
- Acetate => Acetyl-CoA. ATP + Acetate + CoA <=> AMP + Diphosphate + Acetyl-CoA (R00235, EC 6.2.1.1). Catalysed by acetyl-CoA synthetase: MjAS7_0887, MjAS7_2346, MjAS7_2413.

Compounds on the reference map, across all species:
Oxygen; CO2; Ammonia; Pyruvate; Acetyl-CoA; L-Glutamate; 2-Oxoglutarate; Hydrogen peroxide; Acetate; Oxaloacetate; Glycine; Succinate; Glyoxylate; Formate; L-Glutamine; L-Serine; Succinyl-CoA; Propanoyl-CoA; Glycerone phosphate; Butanoyl-CoA; (S)-Malate; Citrate; Glycolate; Hydroxypyruvate; 3-Phospho-D-glycerate; Oxalate; D-Glycerate; Glycolaldehyde; Isocitrate; Oxalyl-CoA; Acetoacetyl-CoA; cis-Aconitate; meso-Tartaric acid; 2-Phospho-D-glycerate; (S)-Methylmalonyl-CoA; Formyl-CoA; Crotonoyl-CoA; Pentanoyl-CoA; (R,R)-Tartaric acid; Dihydroxyfumarate; 2-Phosphoglycolate; 4-Hydroxy-2-oxoglutarate; 2-Hydroxy-3-oxopropanoate; D-Ribulose 1,5-bisphosphate; (R)-Methylmalonyl-CoA; Ethylene glycol; Mesaconate; 3-Ethylmalate; 3-Oxalomalate; 3-Propylmalate; Formyl phosphate; 2-Hydroxy-3-oxoadipate; 2-Hydroxy-3-oxosuccinate; trans-2,3-Epoxysuccinate; (R)-3-Hydroxybutanoyl-CoA; L-threo-3-Methylaspartate; L-Malyl-CoA; L-erythro-3-Methylmalyl-CoA; 2-Methylfumaryl-CoA; N-Formylderivatives; (2S)-Ethylmalonyl-CoA; (2S)-Methylsuccinyl-CoA; (2R)-Ethylmalonyl-CoA; D-Ribulose 1-phosphate

Modules complete in this genome:
- Propanoyl-CoA metabolism, propanoyl-CoA => succinyl-CoA (M00741)
- Glycine cleavage system (M00621)

Related pathways:
- Glycolysis / Gluconeogenesis; Citrate cycle (TCA cycle); Pentose phosphate pathway; Fatty acid degradation; Purine metabolism; Alanine, aspartate and glutamate metabolism; Glycine, serine and threonine metabolism; Pyruvate metabolism; Carbon fixation in photosynthetic organisms; Vitamin B6 metabolism; Nitrogen metabolism
